Organism: Stieleria neptunia. Proteins placed by automatic annotation (unreviewed entries).

Member: aldose 1-epimerase (EC 5.1.3.3). Genes: mro_1 (Enr13x_42140, A0A518HU50), mro_2 (Enr13x_61920, A0A518HZL3)
  alpha-D-glucose = beta-D-glucose [RHEA:10264]

Pathway: hexose metabolism (carbohydrate metabolism) in Stieleria neptunia.
